Coenzyme A biosynthesis in Thiothrix nivea DSM 5205

Class: Cofactor biosynthesis. Proteins placed by automatic annotation (unreviewed entries).

Sub-pathway: CoA from (R)-pantothenate
Step 1 of 5: pantothenate kinase (EC 2.7.1.33). Genes: coaX (Thini_3430, A0A656HIC5)
  (R)-pantothenate + ATP = (R)-4'-phosphopantothenate + ADP + H(+) [RHEA:16373]
Step 3 of 5: phosphopantothenoylcysteine decarboxylase (EC 4.1.1.36); phosphopantothenate--cysteine ligase (CTP) (EC 6.3.2.5). Genes: coaBC (Thini_0163, A0A656HCD3)
  N-[(R)-4-phosphopantothenoyl]-L-cysteine + H(+) = (R)-4'-phosphopantetheine + CO2 [RHEA:16793]
  (R)-4'-phosphopantothenate + L-cysteine + CTP = N-[(R)-4-phosphopantothenoyl]-L-cysteine + CMP + diphosphate + H(+) [RHEA:19397]
Step 4 of 5: pantetheine-phosphate adenylyltransferase (EC 2.7.7.3). Genes: coaD (Thini_3273, A0A656HKF3)
  (R)-4'-phosphopantetheine + ATP + H(+) = 3'-dephospho-CoA + diphosphate [RHEA:19801]
Step 5 of 5: dephospho-CoA kinase (EC 2.7.1.24). Genes: coaE (Thini_3346, A0A656HFN4)
  3'-dephospho-CoA + ATP = ADP + CoA + H(+) [RHEA:18245]
